# 676744174 targets

Organism: Sisymbrium irio
Source: PlantRegMap
Method: promoter scan with the factor's binding motif, no further support

Genes with the motif in their promoter (646):
676695578, 676695664, 676695872, 676696012, 676696404, 676696508, 676696876, 676696972, 676696974, 676697086, 676697096, 676697266, 676697332, 676697384, 676697408, 676697462, 676697582, 676697642, 676697654, 676697686, 676697688, 676697696, 676697742, 676698116, 676698316,
676698632, 676698708, 676699180, 676699190, 676699422, 676699576, 676699674, 676699730, 676699790, 676699868, 676700146, 676701102, 676701222, 676701382, 676701402, 676701500, 676701620, 676701686, 676701734, 676701916, 676701956, 676702088, 676702118, 676702172, 676702342,
676702432, 676702648, 676702790, 676703222, 676703278, 676703568, 676703802, 676703868, 676704198, 676704352, 676704522, 676704636, 676705268, 676705278, 676705730, 676705992, 676706064, 676706144, 676706324, 676706860, 676706892, 676707044, 676707086, 676707158, 676707266,
676707288, 676707380, 676707392, 676707398, 676707516, 676707550, 676707560, 676707574, 676707686, 676707702, 676707762, 676707774, 676708022, 676708218, 676708414, 676708676, 676708678, 676708812, 676708990, 676709096, 676709168, 676709178, 676709180, 676709322, 676709488,
676709494, 676709536, 676709626, 676709752, 676709764, 676709816, 676710404, 676710692, 676710720, 676711064, 676711186, 676711208, 676711348, 676711440, 676711662, 676711724, 676711726, 676711928, 676712370, 676712396, 676712450, 676712640, 676712926, 676713018, 676713152,
676713220, 676713436, 676714282, 676714436, 676714852, 676714986, 676714992, 676715028, 676715208, 676715556, 676715876, 676715902, 676716040, 676716060, 676716312, 676716346, 676716712, 676716716, 676716758, 676716848, 676717032, 676717166, 676717296, 676717346, 676717450,
676717586, 676717588, 676717608, 676717718, 676717856, 676718182, 676718468, 676719228, 676719860, 676719966, 676719972, 676720072, 676720074, 676720130, 676720136, 676720220, 676720372, 676721206, 676721610, 676721652, 676721704, 676721756, 676721942, 676721968, 676721994,
676722674, 676722934, 676722950, 676722992, 676723330, 676723516, 676724448, 676724720, 676724768, 676724808, 676725594, 676725720, 676726306, 676726308, 676726366, 676726768, 676726824, 676726864, 676727294, 676727490, 676727508, 676727562, 676727564, 676727790, 676727810,
676728042, 676728450, 676728670, 676728876, 676728938, 676729066, 676729186, 676730042, 676730104, 676730280, 676730808, 676730864, 676730914, 676731058, 676731178, 676731308, 676731652, 676731704, 676731800, 676731916, 676731966, 676732070, 676732072, 676732102, 676732104,
676732268, 676732302, 676732358, 676732508, 676732728, 676732776, 676732818, 676732926, 676733050, 676733226, 676733518, 676733526, 676733818, 676733840, 676733842, 676734200, 676734524, 676734822, 676734872, 676734948, 676734970, 676734972, 676735038, 676735202, 676735302,
676735398, 676735542, 676735730, 676736010, 676736012, 676736016, 676736020, 676736104, 676736126, 676736194, 676736206, 676736840, 676736912, 676737024, 676737026, 676737702, 676737724, 676737762, 676738084, 676738518, 676739082, 676739268, 676739296, 676739558, 676739658,
676739732, 676739826, 676740444, 676740568, 676740690, 676741212, 676741500, 676741502, 676741610, 676741654, 676741838, 676741840, 676742056, 676742190, 676742256, 676742264, 676742386, 676742388, 676742428, 676742734, 676742736, 676743042, 676743120, 676743152, 676743356,
676743524, 676743716, 676743948, 676743950, 676743952, 676744010, 676744122, 676744146, 676744176, 676744438, 676744486, 676744506, 676744614, 676745224, 676745292, 676745486, 676745608, 676745752, 676745812, 676745888, 676745894, 676745990, 676745992, 676746012, 676746042,
676746250, 676747032, 676747064, 676747274, 676747304, 676747396, 676747542, 676747738, 676747906, 676747908, 676748022, 676748130, 676748176, 676748474, 676748540, 676748956, 676749262, 676749446, 676749462, 676749592, 676749814, 676749856, 676749988, 676750254, 676750262,
676750376, 676750484, 676750490, 676750526, 676750986, 676751000, 676751014, 676751190, 676751260, 676751262, 676751318, 676751442, 676751522, 676751862, 676752002, 676752008, 676752010, 676752030, 676752122, 676752178, 676752348, 676752658, 676752660, 676752860, 676752918,
676753224, 676753618, 676753722, 676753888, 676753954, 676754324, 676754326, 676754530, 676754624, 676754678, 676754914, 676755378, 676755516, 676755970, 676756312, 676756342, 676756370, 676756680, 676756802, 676756884, 676756892, 676756948, 676756988, 676757224, 676757380,
676757736, 676758050, 676758052, 676758154, 676758586, 676758884, 676759662, 676759830, 676760126, 676760136, 676760384, 676760424, 676760678, 676760684, 676760900, 676760918, 676760944, 676760950, 676761298, 676761384, 676761440, 676761532, 676761630, 676761632, 676761656,
676761788, 676761832, 676762218, 676762290, 676762488, 676762490, 676762534, 676762772, 676762804, 676762830, 676763066, 676763390, 676763862, 676764184, 676764280, 676764310, 676764312, 676764350, 676765246, 676765340, 676765632, 676765662, 676765934, 676766510, 676766906,
676766984, 676766996, 676767108, 676767138, 676767456, 676767466, 676767606, 676767780, 676767834, 676767868, 676767872, 676767886, 676767906, 676768400, 676768576, 676768724, 676769082, 676769254, 676769332, 676769592, 676769822, 676769824, 676769976, 676770016, 676770196,
676770398, 676770504, 676770612, 676770614, 676770834, 676770962, 676771096, 676771276, 676771536, 676771692, 676771704, 676771722, 676771874, 676771894, 676772176, 676772664, 676772994, 676772996, 676773050, 676773070, 676773254, 676773296, 676773366, 676773522, 676773590,
676774086, 676774088, 676774298, 676774460, 676774516, 676774530, 676774640, 676774870, 676774980, 676775160, 676775218, 676775288, 676775338, 676775504, 676775532, 676775808, 676775818, 676775840, 676776698, 676776814, 676776966, 676777332, 676777384, 676777386, 676777430,
676777462, 676777696, 676777698, 676777996, 676778128, 676778130, 676778534, 676778556, 676778658, 676778672, 676778674, 676778694, 676778730, 676778820, 676778966, 676779442, 676779508, 676779544, 676779726, 676779858, 676780066, 676780152, 676780330, 676780436, 676781322,
676781476, 676781508, 676781666, 676781984, 676782770, 676782822, 676782886, 676783066, 676783098, 676783210, 676783436, 676783438, 676783454, 676783584, 676783712, 676783892, 676783974, 676784032, 676784188, 676784282, 676784292, 676784294, 676784778, 676785054, 676785086,
676785146, 676785482, 676785526, 676785594, 676785646, 676785648, 676785994, 676786024, 676786074, 676786148, 676786422, 676786502, 676786596, 676787398, 676787404, 676787440, 676787534, 676787622, 676787624, 676787828, 676788168, 676788252, 676788662, 676788706, 676788806,
676788936, 676789268, 676789504, 676789612, 676789656, 676789676, 676790032, 676790138, 676790152, 676790236, 676790532, 676790536, 676790636, 676790716, 676790724, 676790838, 676791264, 676791368, 676791372, 676791530, 676791616, 676791618, 676791688, 676791726, 676792080,
676792170, 676792872, 676792874, 676793204, 676793224, 676793294, 676793296, 676793474, 676793560, 676793962, 676793986, 676794014, 676794144, 676794554, 676794580, 676794760, 676794764, 676794766, 676794872, 676795026, 676795028
